Thymidylate biosynthesis in Candidate division SR1 bacterium RAAC1 SR1 1

Genome GCA_000503875.1 (Other_Bacteria); 2 of 7 orthologous groups present.

- NrdD, Anaerobic ribonucleoside-triphosphate reductase (COG1328; EC 1.1.98.6): P148_SR1C00001G0090 (AHB40905.1, 735 aa)
- ThyA, Thymidylate synthase (COG0207; EC 2.1.1.45): P148_SR1C00001G0410 (AHB41205.1, 331 aa)
Not found in this genome: Dcd (COG0717), Dut (COG0756), Dut2 (COG4508), ThyX (COG1351), Tmk (COG0125)
